# Nicotinate and nicotinamide metabolism - Mesomycoplasma ovipneumoniae
KEGG pathway moe00760
Organism: Mesomycoplasma ovipneumoniae (Prokaryotes > Bacteria > Mycoplasmatota > Mesomycoplasma)
Derived from the reference map by orthology, which does not show that the pathway is active here.
Class: Metabolism > Metabolism of cofactors and vitamins

Reactions
  Nicotinate D-ribonucleotide <=> Deamino-NAD+. ATP + Nicotinate D-ribonucleotide <=> Diphosphate + Deamino-NAD+ (R03005, EC 2.7.7.18). Catalysed by nicotinate-nucleotide adenylyltransferase: nadD (NCTC10151_00370).
  Deamino-NAD+ => NAD+. ATP + Deamino-NAD+ + Ammonia <=> AMP + Diphosphate + NAD+ (R00189, EC 6.3.1.5). Catalysed by NAD+ synthase: nadE_2 (NCTC10151_00345).
  Nicotinate D-ribonucleotide <=> Nicotinate. Nicotinate D-ribonucleotide + Diphosphate + ADP + Orthophosphate <=> Nicotinate + 5-Phospho-alpha-D-ribose 1-diphosphate + ATP + H2O + H+ (R01724, EC 6.3.4.21). Catalysed by nicotinate phosphoribosyltransferase: NCTC10151_00424.
  Nicotinate D-ribonucleoside <=> Nicotinate. Nicotinate D-ribonucleoside + Orthophosphate <=> Nicotinate + alpha-D-Ribose 1-phosphate + H+ (R02295, EC 2.4.2.1). Catalysed by purine-nucleoside phosphorylase: deoD (NCTC10151_00298).
  Nicotinamide D-ribonucleotide <=> NAD+. ATP + Nicotinamide D-ribonucleotide <=> Diphosphate + NAD+ (R00137, EC 2.7.7.18). Catalysed by nicotinate-nucleotide adenylyltransferase: nadD.
  Nicotinamide-beta-riboside <=> Nicotinamide. Nicotinamide-beta-riboside + Orthophosphate <=> Nicotinamide + alpha-D-Ribose 1-phosphate (R02294, EC 2.4.2.1). Catalysed by purine-nucleoside phosphorylase: deoD.

Compounds on the reference map, across all species
NAD+; NADP+; Pyruvate; Succinate; L-Aspartate; Glycerone phosphate; Fumarate; Nicotinamide; Propanoate; Succinate semialdehyde; Nicotinate; 4-Aminobutanoate; Nicotinamide D-ribonucleotide; Nicotine; Deamino-NAD+; 2,3-Dimethylmaleate; 6-Hydroxynicotinate; (S)-6-Hydroxynicotine; 2,5-Dihydroxypyridine; Nicotinate D-ribonucleotide; 6-Hydroxypseudooxynicotine; Maleic acid; Maleamate; Methylitaconate; 1-Methylnicotinamide; 2-Methyleneglutarate; (R)-6-Hydroxynicotine; 2,6-Dihydroxypyridine; Nicotinamide-beta-riboside; 2,3,6-Trihydroxypyridine; (2R,3S)-2,3-Dimethylmalate; Quinolinate; 6-Oxo-1,4,5,6-tetrahydronicotinate; Nicotinurate; Iminoaspartate; Nicotinate D-ribonucleoside; N1-Methyl-2-pyridone-5-carboxamide; N1-Methyl-4-pyridone-5-carboxamide; 1-Methylpyrrolinium; 2,6-Dihydroxynicotinate; 2,6-Dihydroxypseudooxynicotine; 4-Methylaminobutyrate; 2,6-Dihydroxy-N-methylmyosmine; Blue pigment; 2-Formylglutarate; (R)-Nicotine; (S)-2-(Hydroxymethyl)glutarate; N-Formylmaleamic acid; 4-Oxo-1-(3-pyridyl)-1-butanone; 3-Succinoylpyridine; 6-Hydroxy-3-succinoylpyridine; Pseudooxynicotine; 3,3'-Bipyridine-2,2',5,5',6,6'-hexol; N-Methylmyosmine; 5-(6-Hydroxypyridin-3-yl)-1-methyl-3,4-dihydro-2H-pyrrol-1-ium

Related pathways
  Citrate cycle (TCA cycle); Pyruvate metabolism
